L-tryptophan biosynthesis in Primorskyibacter flagellatus

Class: Amino-acid biosynthesis. Proteins placed by automatic annotation (unreviewed entries).

Sub-pathway: L-tryptophan from chorismate
Step 1 of 5: anthranilate synthase (EC 4.1.3.27). Genes: trpE (SAMN06295998_11095, A0A1W2D3B5)
  chorismate + L-glutamine = anthranilate + pyruvate + L-glutamate + H(+) [RHEA:21732]
Step 2 of 5: anthranilate phosphoribosyltransferase (EC 2.4.2.18). Genes: trpD (SAMN06295998_11098, A0A1W2D2Z4)
  N-(5-phospho-beta-D-ribosyl)anthranilate + diphosphate = 5-phospho-alpha-D-ribose 1-diphosphate + anthranilate [RHEA:11768]
Step 3 of 5: phosphoribosylanthranilate isomerase (EC 5.3.1.24). Genes: trpF (SAMN06295998_11021, A0A1W2D095)
  N-(5-phospho-beta-D-ribosyl)anthranilate = 1-(2-carboxyphenylamino)-1-deoxy-D-ribulose 5-phosphate [RHEA:21540]
Step 4 of 5: indole-3-glycerol-phosphate synthase (EC 4.1.1.48). Genes: trpC (SAMN06295998_110100, A0A1W2D398)
  1-(2-carboxyphenylamino)-1-deoxy-D-ribulose 5-phosphate + H(+) = (1S,2R)-1-C-(indol-3-yl)glycerol 3-phosphate + CO2 + H2O [RHEA:23476]
Step 5 of 5: tryptophan synthase (EC 4.2.1.20). Genes: trpA (SAMN06295998_11010, A0A1W2CZU8), trpB (SAMN06295998_11016, A0A1W2D1C2)
  (1S,2R)-1-C-(indol-3-yl)glycerol 3-phosphate + L-serine = D-glyceraldehyde 3-phosphate + L-tryptophan + H2O [RHEA:10532]
